Organism: Mus musculus (translated from human by orthology)
Evidence: text mining, prediction, high-throughput screens or automatic expansion of pathway diagrams; not curated as such by hand

Text-mined or predicted regulation:
- Transcription factors without a cited paper, each regulates transcription of [this gene product]: Ctcf, Egr1, Esr1, Ets1, Fos, Foxa1, Foxp1, Hnf4a, Mitf, Stat1 [PAZAR, DoRothEA confidence D]; E2f7, Hsf1, Zbtb7a, Zfp273, Zfp457, Zfp58, Zfp595, Zfp708, Zfp738, Zfp85, Znf728 [ReMap, DoRothEA confidence D]; Nr2f1 [HOCOMOCO, ReMap, DoRothEA confidence C]; Runx1 [ARACNe-GTEx, PAZAR, DoRothEA confidence D]; Tfap2c [HOCOMOCO, JASPAR, PAZAR, DoRothEA confidence C]; Znf263 [PAZAR, ReMap, DoRothEA confidence B]

Target: Zfp469
Identifier: A0A571BDK1